Protein modification > lipidation > Cys-linked prenylation > farnesyl-L-cysteine lyase (FLCY)
Calamus simplicifolius, MapMan bin assignment (PLAZA 5.0)

Identifier: 18.3.2.2
Parent bin: Protein modification > lipidation > Cys-linked prenylation

Genes assigned to this bin (2):
- CALSI_Maker00010123
- CALSI_Maker00027059
